# POGLUT3
Organism: Homo sapiens
Evidence: text mining, prediction, high-throughput screens or automatic expansion of pathway diagrams; not curated as such by hand
Identifier: Q7Z4H8
Protein name: Protein O-glucosyltransferase 3

Text-mined or predicted regulation:
1. HIF1A (Hypoxia-inducible factor 1-alpha) regulates transcription of POGLUT3 [HTRIdb, PAZAR, DoRothEA confidence D; PMID 19828020]
2. Transcription factors without a cited paper, each regulates transcription of POGLUT3: E2F6 [ENCODE-proximal]; FOS, FOXA1, TFAP2C [PAZAR, DoRothEA confidence D]